Iron-sulfur cluster biosynthesis in Methanothrix soehngenii GP6

Class: Cofactor biosynthesis. Proteins placed by automatic annotation (unreviewed entries).

Member: cysteine desulfurase (EC 2.8.1.7). Genes: nifS (MCON_3460, F4BVS6)
  (sulfur carrier)-H + L-cysteine = (sulfur carrier)-SH + L-alanine [RHEA:43892]
